# External stimuli response > symbiont > arbuscule branching > RAM1-dependent transcription factor (WRI5)

Organism: Triticum dicoccoides
Source: MapMan bin assignment (PLAZA 5.0)

Genes assigned to this bin (4):
- LOC119310493 (AP2-like ethylene-responsive transcription factor At1g79700)
- LOC119326730 (AP2-like ethylene-responsive transcription factor At1g79700)
- TRIDC4AG057670
- TRIDC7AG011180

Identifier: 26.10.2.2
Parent bin: External stimuli response > symbiont > arbuscule branching
